EMBL GEMs Flavobacterium rivuli WB 3 3 2 DSM 21788: Aromatic Compounds Degradation, B Ketoadipate pathway
Organism: Flavobacterium rivuli WB 3 3 2 DSM 21788
4 reactions and 3 genes.
The model file names no subsystems; reactions are grouped by the subsystem or pathway that their identifiers have in BiGG, VMH, KEGG or MetaCyc, so a group may be only a fragment of its pathway.

reaction | equation | compartment | EC | gene rule | PMID
4HBHYOX: 4 hydroxybenzoate NADPHoxygen oxidoreductase  3 hydroxylating | 4-Hydroxybenzoate + H+ + Nicotinamide adenine dinucleotide phosphate - reduced + O2 -> H2O + Nicotinamide adenine dinucleotide phosphate + 3,4-Dihydroxybenzoate | cytosol | 1.14.13.33 | WP_020214136.1 | -
PCADYOX: Protocatechuate 3 4 dioxygenase | O2 + 3,4-Dihydroxybenzoate -> 2 H+ + Cis,cis-Butadiene-1,2,4-tricarboxylate | cytosol | 1.13.11.3 | - | -
MUCCY_kt: MUCCY kt | H+ + Cis,cis-Butadiene-1,2,4-tricarboxylate -> 4-Carboxymuconolactone | cytosol | 5.5.1.2 | - | -
OXOAEL: 3-oxoadipate enol-lactone hydrolase | H2O + 5-Oxo-4,5-dihydrofuran-2-acetate -> H+ + 3-Oxoadipate | cytosol | 3.1.1.24 | WP_020213958.1 or WP_020214366.1 | -

Genes: WP_020214136.1, WP_020213958.1, WP_020214366.1